Pathway: Purine metabolism - Desulforhopalus glucosivorans 52FAK
KEGG pathway dgl00230
Organism: Desulforhopalus glucosivorans 52FAK
Projected from a reference pathway through KEGG orthologs, so not all of it need apply to this organism.
Only part of this genome's gene assignments is listed here.
Class: Metabolism > Nucleotide metabolism

Reactions:
* 5'-Phosphoribosyl-N-formylglycinamide => 2-(Formamido)-N1-(5'-phosphoribosyl)acetamidine. ATP + 5'-Phosphoribosyl-N-formylglycinamide + L-Glutamine + H2O <=> ADP + Orthophosphate + 2-(Formamido)-N1-(5'-phosphoribosyl)acetamidine + L-Glutamate (R04463, EC 6.3.5.3). Catalysed by phosphoribosylformylglycinamidine synthase: purL (LA52FAK_34270).
* 2-(Formamido)-N1-(5'-phosphoribosyl)acetamidine => Aminoimidazole ribotide. ATP + 2-(Formamido)-N1-(5'-phosphoribosyl)acetamidine <=> ADP + Orthophosphate + Aminoimidazole ribotide (R04208, EC 6.3.3.1). Catalysed by phosphoribosylformylglycinamidine cyclo-ligase: purM (LA52FAK_15740).
* Xanthosine 5'-phosphate => GMP. ATP + Xanthosine 5'-phosphate + Ammonia <=> AMP + Diphosphate + GMP (R01230, EC 6.3.5.2). Catalysed by GMP synthase (glutamine-hydrolysing): guaA (LA52FAK_30950).
* Xanthosine 5'-phosphate => GMP. ATP + Xanthosine 5'-phosphate + L-Glutamine + H2O <=> AMP + Diphosphate + GMP + L-Glutamate (R01231, EC 6.3.5.2). Catalysed by GMP synthase (glutamine-hydrolysing): guaA.
* Hypoxanthine => IMP. IMP + Diphosphate <=> Hypoxanthine + 5-Phospho-alpha-D-ribose 1-diphosphate (R01132, EC 2.4.2.8). Catalysed by hypoxanthine phosphoribosyltransferase: hpt (LA52FAK_39830).
* Xanthine => Xanthosine 5'-phosphate. Xanthosine 5'-phosphate + Diphosphate <=> Xanthine + 5-Phospho-alpha-D-ribose 1-diphosphate (R02142, EC 2.4.2.8). Catalysed by hypoxanthine phosphoribosyltransferase: hpt.
* Guanine => GMP. GMP + Diphosphate <=> Guanine + 5-Phospho-alpha-D-ribose 1-diphosphate (R01229, EC 2.4.2.8). Catalysed by hypoxanthine phosphoribosyltransferase: hpt.
